[NiFe] hydrogenase maturation in Lebetimonas natsushimae

Class: Protein modification. Proteins placed by automatic annotation (unreviewed entries).

Member. Genes: LNAT_P0834 (A0A292YCV8)
  C-terminal L-cysteinyl-[HypE protein] + carbamoyl phosphate + ATP + H2O = C-terminal S-carboxamide-L-cysteinyl-[HypE protein] + AMP + phosphate + diphosphate + H(+) [RHEA:55636]
